Amino acid metabolism > biosynthesis > pyruvate family > alanine > alanine aminotransferase
Punica granatum, MapMan bin assignment (PLAZA 5.0)

Identifier: 4.1.3.1.1
Parent bin: Amino acid metabolism > biosynthesis > pyruvate family > alanine

Genes assigned to this bin (1):
- PGR119G0977
